Cobalamine/B12 biosynthesis in Afipia carboxidovorans OM5

Genome GCF_000218565.1 (Alphaproteobacteria); 4 of 24 orthologous groups present.

- CysG, Uroporphyrinogen-III C-methyltransferase (COG0007; EC 2.1.1.107): OCA5_RS03695 (WP_012564517.1, 474 aa), OCA5_RS06270 (WP_012563969.1, 494 aa)
  uroporphyrinogen III + 2 S-adenosyl-L-methionine = precorrin-2 + 2 S-adenosyl-L-homocysteine + H(+)
- CobL, Precorrin-6B methylase 2 (COG2242; EC 2.1.1.132): OCA5_RS16955 (WP_012561739.1, 280 aa)
  precorrin-6B + 2 S-adenosyl-L-methionine = precorrin-8X + 2 S-adenosyl-L-homocysteine + CO2 + 3 H(+)
- CobT2, Cobalamin biosynthesis cobaltochelatase CobT subunit (COG4547; EC 6.6.1.2): OCA5_RS02210 (WP_012561252.1, 633 aa), OCA5_RS11850 (WP_013913206.1, 586 aa)
  hydrogenobyrinate a,c-diamide + Co(2+) + ATP + H2O = cob(II)yrinate a,c diamide + ADP + phosphate + 5 H(+)
- PduO, Cob(II)alamin adenosyltransferase (COG2096; EC 2.5.1.17): OCA5_RS16045 (WP_012561922.1, 190 aa)
  (1) 2 cob(II)alamin + reduced [electron-transfer flavoprotein] + 2 ATP = 2 adenosylcob(III)alamin + 2 triphosphate + oxidized [electron-transfer flavoprotein] + 3 H(+). (2) 2 cob(II)yrinate a,c diamide + reduced [electron-transfer flavoprotein] + 2 ATP = 2 adenosylcob(III)yrinate a,c-diamide + 2 triphosphate + oxidized [electron-transfer flavoprotein] + 3 H(+)
Not found in this genome: CobF (COG2243), CobJ (COG1010), CobM (COG2875), CobK (COG2099), CobL (COG2241), CobH (COG2082), CobB (COG1797), CobN (COG1429), BtuR (COG2109), CobQ (COG1492), CbiB (COG1270), CobY (COG2266), CobU (COG2087), CobS (COG0368), CbiK (COG4822), SirB (COG2138), CbiG (COG2073), CbiD (COG1903), CobT (COG2038), CbiZ (COG1865)
